MapMan bin: Protein homeostasis > ubiquitin-proteasome system > ubiquitin-fold protein conjugation > UFM conjugation
Species: Ananas comosus
Database: MapMan bin assignment (PLAZA 5.0)
Identifier: 19.2.2.6
Parent bin: Protein homeostasis > ubiquitin-proteasome system > ubiquitin-fold protein conjugation
Child terms with annotated genes: Protein homeostasis > ubiquitin-proteasome system > ubiquitin-fold protein conjugation > UFM conjugation > ubiquitin-fold protein (UFM) (1); Protein homeostasis > ubiquitin-proteasome system > ubiquitin-fold protein conjugation > UFM conjugation > UFM-activating E1 protein (2); Protein homeostasis > ubiquitin-proteasome system > ubiquitin-fold protein conjugation > UFM conjugation > UFM-conjugation E2 protein (1); Protein homeostasis > ubiquitin-proteasome system > ubiquitin-fold protein conjugation > UFM conjugation > UFM-ligase E3 protein (1)

Protein homeostasis > ubiquitin-proteasome system > ubiquitin-fold protein conjugation > UFM conjugation > ubiquitin-fold protein (UFM) (1):
LOC109726826

Protein homeostasis > ubiquitin-proteasome system > ubiquitin-fold protein conjugation > UFM conjugation > UFM-activating E1 protein (2):
Aco028309, Aco016070

Protein homeostasis > ubiquitin-proteasome system > ubiquitin-fold protein conjugation > UFM conjugation > UFM-conjugation E2 protein (1):
LOC109708218

Protein homeostasis > ubiquitin-proteasome system > ubiquitin-fold protein conjugation > UFM conjugation > UFM-ligase E3 protein (1):
Aco010991
